GABA synthesis

Organism: Xenopus tropicalis
Source: Reactome R-XTR-888568; GO: GABA biosynthetic process (GO:0009449)

Inferred computationally, by protein orthology, from the curated human pathway; names of forms and residue numbers follow that pathway's proteins.

Parent pathway: GABA synthesis, release, reuptake and degradation

References, PMID: 9777630, 9871412, 12467378

Steps (the source gives no order):

Step 1: Synthesis of GABA by GAD2
Inputs: H+ + L-Glu
Outputs: CO2 + GABA
Location: cytosol
Catalyst: PXLP-GAD dimers [clathrin-sculpted gamma-aminobutyric acid transport vesicle membrane], glutamate decarboxylase activity (EC 4.1.1.15)
Where:
  L-Glu = L-glutamate(1-)
  GABA = gamma-aminobutyric acid zwitterion
  PXLP-GAD dimers = any of PXLP-K396-GAD2 dimer, PXLP-GAD1:PXLP-GAD2
  PXLP-K396-GAD2 dimer = complex of 2 PXLP-K396-GAD2
  PXLP-K396-GAD2: with N6-pyridoxal phosphate-L-lysine at 396
  PXLP-GAD1:PXLP-GAD2 = complex of PXLP-K396-GAD2, PXLP-K405-GAD1
  PXLP-K405-GAD1: with N6-pyridoxal phosphate-L-lysine at 405
References, PMID: 14691540

Step 2: Synthesis of GABA by GAD1
Inputs: H+ + L-Glu
Outputs: CO2 + GABA
Location: cytosol
Catalyst: PXLP-K405-GAD1 dimer [clathrin-sculpted gamma-aminobutyric acid transport vesicle membrane], glutamate decarboxylase activity (EC 4.1.1.15)
Where:
  PXLP-K405-GAD1 dimer = complex of 2 PXLP-K405-GAD1
References, PMID: 17767149, 16759710

Genes (2): gad1, gad2